Sulfur relay system - Spiroplasma eriocheiris
KEGG pathway seri04122
Organism: Spiroplasma eriocheiris (Prokaryotes > Bacteria > Mycoplasmatota > Spiroplasma)
The steps and any description are KEGG's general ones. This genome's genes are matched to them by orthology.
Class: Genetic Information Processing > Folding, sorting and degradation

## Genes
  mnmA (SERIO_v1c06920): tRNA-specific 2-thiouridylase MnmA [K00566; EC 2.8.1.13]
  thiI (SERIO_v1c09880): thiamine biosynthesis protein ThiI [K03151; EC 2.8.1.4]
